# Fatty acid biosynthesis - Brevibacterium linens BS258
KEGG pathway bly00061
Organism: Brevibacterium linens BS258 (Prokaryotes > Bacteria > Actinomycetota > Brevibacterium)
Projected from a reference pathway through KEGG orthologs, so not all of it need apply to this organism.
Class: Metabolism > Lipid metabolism

Fatty acid biosynthesis, initiation (module M00082, partly present):
1. Acetyl-CoA <=> Malonyl-CoA. ATP + Acetyl-CoA + HCO3- <=> ADP + Orthophosphate + Malonyl-CoA (R00742, EC 6.4.1.2). Catalysed by acetyl-CoA/propionyl-CoA/long-chain acyl-CoA carboxylase, biotin carboxylase, biotin carboxyl carrier protein: A2T55_07265, A2T55_12590.
2. Malonyl-CoA => Malonyl-[acyl-carrier protein]. Malonyl-CoA + Acyl-carrier protein <=> CoA + Malonyl-[acyl-carrier protein] (R01626, EC 2.3.1.39). Catalysed by [acyl-carrier-protein] S-malonyltransferase: A2T55_08815.
3. From the substrate of step 1: Acetyl-CoA => Acetyl-[acyl-carrier protein]. Reaction R01624. No gene is listed for this step.
4. Acetyl-[acyl-carrier protein] + Malonyl-[acyl-carrier protein] => Acetoacetyl-[acp]. Acetyl-[acyl-carrier protein] + Malonyl-[acyl-carrier protein] <=> Acetoacetyl-[acp] + CO2 + Acyl-carrier protein (R04355, EC 2.3.1.179). Catalysed by 3-oxoacyl-[acyl-carrier-protein] synthase II: A2T55_01215, A2T55_08800.
Alternative to steps 3-4: Acetyl-CoA + Malonyl-[acyl-carrier protein] => Acetoacetyl-[acp]. Acetyl-CoA + Malonyl-[acyl-carrier protein] <=> Acetoacetyl-[acp] + CoA + CO2 (R10707, EC 2.3.1.180). Catalysed by 3-oxoacyl-[acyl-carrier-protein] synthase III: A2T55_08810.

Further reactions:
Acetoacetyl-[acp] <=> (3R)-3-Hydroxybutanoyl-[acyl-carrier protein]. (3R)-3-Hydroxybutanoyl-[acyl-carrier protein] + NADP+ <=> Acetoacetyl-[acp] + NADPH + H+ (R04533, EC 1.1.1.100). Catalysed by 3-oxoacyl-[acyl-carrier protein] reductase: A2T55_01560, A2T55_02670, A2T55_06685, A2T55_09420, A2T55_09535, A2T55_10815, fabG (A2T55_16600).
Butyryl-[acp] + Malonyl-[acyl-carrier protein] => 3-Oxohexanoyl-[acp]. Butyryl-[acp] + Malonyl-[acyl-carrier protein] <=> 3-Oxohexanoyl-[acp] + CO2 + Acyl-carrier protein (R04952, EC 2.3.1.179). Catalysed by 3-oxoacyl-[acyl-carrier-protein] synthase II: A2T55_01215, A2T55_08800.
3-Oxohexanoyl-[acp] <=> (3R)-3-Hydroxyhexanoyl-[acyl-carrier protein]. (3R)-3-Hydroxyhexanoyl-[acyl-carrier protein] + NADP+ <=> 3-Oxohexanoyl-[acp] + NADPH + H+ (R04953, EC 1.1.1.100). Catalysed by 3-oxoacyl-[acyl-carrier protein] reductase: A2T55_01560, A2T55_02670, A2T55_06685, A2T55_09420, A2T55_09535, A2T55_10815, fabG.
Hexanoyl-[acp] + Malonyl-[acyl-carrier protein] => 3-Oxooctanoyl-[acp]. Hexanoyl-[acp] + Malonyl-[acyl-carrier protein] <=> 3-Oxooctanoyl-[acp] + CO2 + Acyl-carrier protein (R04957, EC 2.3.1.179). Catalysed by 3-oxoacyl-[acyl-carrier-protein] synthase II: A2T55_01215, A2T55_08800.
3-Oxooctanoyl-[acp] <=> (3R)-3-Hydroxyoctanoyl-[acyl-carrier protein]. (3R)-3-Hydroxyoctanoyl-[acyl-carrier protein] + NADP+ <=> 3-Oxooctanoyl-[acp] + NADPH + H+ (R04536, EC 1.1.1.100). Catalysed by 3-oxoacyl-[acyl-carrier protein] reductase: A2T55_01560, A2T55_02670, A2T55_06685, A2T55_09420, A2T55_09535, A2T55_10815, fabG.
Octanoyl-[acp] + Malonyl-[acyl-carrier protein] => 3-Oxodecanoyl-[acp]. Octanoyl-[acp] + Malonyl-[acyl-carrier protein] <=> 3-Oxodecanoyl-[acp] + CO2 + Acyl-carrier protein (R04960, EC 2.3.1.179). Catalysed by 3-oxoacyl-[acyl-carrier-protein] synthase II: A2T55_01215, A2T55_08800.
3-Oxodecanoyl-[acp] <=> (3R)-3-Hydroxydecanoyl-[acyl-carrier protein]. (3R)-3-Hydroxydecanoyl-[acyl-carrier protein] + NADP+ <=> 3-Oxodecanoyl-[acp] + NADPH (R04534, EC 1.1.1.100). Catalysed by 3-oxoacyl-[acyl-carrier protein] reductase: A2T55_01560, A2T55_02670, A2T55_06685, A2T55_09420, A2T55_09535, A2T55_10815, fabG.
Decanoyl-[acp] + Malonyl-[acyl-carrier protein] => 3-Oxododecanoyl-[acp]. Decanoyl-[acp] + Malonyl-[acyl-carrier protein] <=> 3-Oxododecanoyl-[acp] + CO2 + Acyl-carrier protein (R04963, EC 2.3.1.179). Catalysed by 3-oxoacyl-[acyl-carrier-protein] synthase II: A2T55_01215, A2T55_08800.
3-Oxododecanoyl-[acp] <=> (3R)-3-Hydroxydodecanoyl-[acyl-carrier protein]. (3R)-3-Hydroxydodecanoyl-[acyl-carrier protein] + NADP+ <=> 3-Oxododecanoyl-[acp] + NADPH + H+ (R04964, EC 1.1.1.100). Catalysed by 3-oxoacyl-[acyl-carrier protein] reductase: A2T55_01560, A2T55_02670, A2T55_06685, A2T55_09420, A2T55_09535, A2T55_10815, fabG.
Dodecanoyl-[acyl-carrier protein] + Malonyl-[acyl-carrier protein] => 3-Oxotetradecanoyl-[acp]. Dodecanoyl-[acyl-carrier protein] + Malonyl-[acyl-carrier protein] <=> 3-Oxotetradecanoyl-[acp] + CO2 + Acyl-carrier protein (R04726, EC 2.3.1.179). Catalysed by 3-oxoacyl-[acyl-carrier-protein] synthase II: A2T55_01215, A2T55_08800.
3-Oxotetradecanoyl-[acp] <=> (3R)-3-Hydroxytetradecanoyl-[acyl-carrier protein]. (3R)-3-Hydroxytetradecanoyl-[acyl-carrier protein] + NADP+ <=> 3-Oxotetradecanoyl-[acp] + NADPH + H+ (R04566, EC 1.1.1.100). Catalysed by 3-oxoacyl-[acyl-carrier protein] reductase: A2T55_01560, A2T55_02670, A2T55_06685, A2T55_09420, A2T55_09535, A2T55_10815, fabG.
Tetradecanoyl-[acp] + Malonyl-[acyl-carrier protein] => 3-Oxohexadecanoyl-[acp]. Tetradecanoyl-[acp] + Malonyl-[acyl-carrier protein] <=> 3-Oxohexadecanoyl-[acp] + CO2 + Acyl-carrier protein (R04968, EC 2.3.1.179). Catalysed by 3-oxoacyl-[acyl-carrier-protein] synthase II: A2T55_01215, A2T55_08800.
3-Oxohexadecanoyl-[acp] <=> (3R)-3-Hydroxypalmitoyl-[acyl-carrier protein]. (3R)-3-Hydroxypalmitoyl-[acyl-carrier protein] + NADP+ <=> 3-Oxohexadecanoyl-[acp] + NADPH + H+ (R04543, EC 1.1.1.100). Catalysed by 3-oxoacyl-[acyl-carrier protein] reductase: A2T55_01560, A2T55_02670, A2T55_06685, A2T55_09420, A2T55_09535, A2T55_10815, fabG.
Hexadecanoic acid => Palmitoyl-CoA. ATP + Hexadecanoic acid + CoA <=> AMP + Palmitoyl-CoA + Diphosphate (R01280, EC 6.2.1.3). Catalysed by long-chain-fatty-acid---CoA ligase: A2T55_01370, A2T55_02695, A2T55_03040, A2T55_06610, A2T55_10245.
Acyl-[acyl-carrier protein] + Malonyl-[acyl-carrier protein] => 3-Oxoacyl-[acyl-carrier protein]. Acyl-[acyl-carrier protein] + Malonyl-[acyl-carrier protein] <=> 3-Oxoacyl-[acyl-carrier protein] + CO2 + Acyl-carrier protein (R02768, EC 2.3.1.179). Catalysed by 3-oxoacyl-[acyl-carrier-protein] synthase II: A2T55_01215, A2T55_08800.
3-Oxoacyl-[acyl-carrier protein] <=> (3R)-3-Hydroxyacyl-[acyl-carrier protein]. (3R)-3-Hydroxyacyl-[acyl-carrier protein] + NADP+ <=> 3-Oxoacyl-[acyl-carrier protein] + NADPH + H+ (R02767, EC 1.1.1.100). Catalysed by 3-oxoacyl-[acyl-carrier protein] reductase: A2T55_01560, A2T55_02670, A2T55_06685, A2T55_09420, A2T55_09535, A2T55_10815, fabG.
Hexadecanoyl-[acp] + Malonyl-[acyl-carrier protein] => 3-Oxostearoyl-[acp]. Hexadecanoyl-[acp] + Malonyl-[acyl-carrier protein] <=> 3-Oxostearoyl-[acp] + Acyl-carrier protein + CO2 (R07762, EC 2.3.1.179). Catalysed by 3-oxoacyl-[acyl-carrier-protein] synthase II: A2T55_01215, A2T55_08800.
3-Oxostearoyl-[acp] <=> (3R)-3-Hydroxyoctadecanoyl-[acyl-carrier protein]. 3-Oxostearoyl-[acp] + NADPH + H+ <=> (3R)-3-Hydroxyoctadecanoyl-[acyl-carrier protein] + NADP+ (R07763, EC 1.1.1.100). Catalysed by 3-oxoacyl-[acyl-carrier protein] reductase: A2T55_01560, A2T55_02670, A2T55_06685, A2T55_09420, A2T55_09535, A2T55_10815, fabG.
Long-chain fatty acid => Long-chain acyl-CoA. ATP + Long-chain fatty acid + CoA <=> AMP + Diphosphate + Long-chain acyl-CoA (R00390, EC 6.2.1.3). Catalysed by long-chain-fatty-acid---CoA ligase: A2T55_01370, A2T55_02695, A2T55_03040, A2T55_06610, A2T55_10245.

Other genes on the map:
A2T55_08805: acyl carrier protein [K02078]

Modules complete in this genome:
beta-Oxidation, acyl-CoA synthesis (M00086)
